L-valine biosynthesis in Prauserella muralis

Class: Amino-acid biosynthesis. Proteins placed by automatic annotation (unreviewed entries).

Sub-pathway: L-valine from pyruvate
Step 1 of 4: acetolactate synthase (EC 2.2.1.6). Genes: BAY60_11110 (A0A2V4AYQ9), BAY60_11115 (A0A2V4B1L8)
  2 pyruvate + H(+) = (2S)-2-acetolactate + CO2 [RHEA:25249]
Step 2 of 4: ketol-acid reductoisomerase (NADP(+)) (EC 1.1.1.86); ketol-acid reductoisomerase [NAD(P)(+)] (EC 1.1.1.383). Genes: ilvC (BAY60_11120, A0A2V4AYP0)
  (2R)-2,3-dihydroxy-3-methylbutanoate + NADP(+) = (2S)-2-acetolactate + NADPH + H(+) [RHEA:22068]
  (2R,3R)-2,3-dihydroxy-3-methylpentanoate + NADP(+) = (S)-2-ethyl-2-hydroxy-3-oxobutanoate + NADPH + H(+) [RHEA:13493]
Step 3 of 4: dihydroxy-acid dehydratase (EC 4.2.1.9). Genes: ilvD (BAY60_10800, A0A2V4AYA2), ilvD (BAY60_11095, A0A2V4AYR8)
  (2R)-2,3-dihydroxy-3-methylbutanoate = 3-methyl-2-oxobutanoate + H2O [RHEA:24809]
  (2R,3R)-2,3-dihydroxy-3-methylpentanoate = (S)-3-methyl-2-oxopentanoate + H2O [RHEA:27694]
Step 3 of 4: dihydroxy-acid dehydratase (EC 4.2.1.9). Genes: ilvD (BAY60_33545, A0A2V4AEN5)
  (2R,3R)-2,3-dihydroxy-3-methylpentanoate = (S)-3-methyl-2-oxopentanoate + H2O [RHEA:27694]
  (2R)-2,3-dihydroxy-3-methylbutanoate = 3-methyl-2-oxobutanoate + H2O [RHEA:24809]
Step 4 of 4: branched-chain-amino-acid transaminase (EC 2.6.1.42). Genes: BAY60_12310 (A0A2V4BC87)
  L-isoleucine + 2-oxoglutarate = (S)-3-methyl-2-oxopentanoate + L-glutamate [RHEA:24801]
  L-valine + 2-oxoglutarate = 3-methyl-2-oxobutanoate + L-glutamate [RHEA:24813]
  L-leucine + 2-oxoglutarate = 4-methyl-2-oxopentanoate + L-glutamate [RHEA:18321]
